Organism: Xylanimonas ulmi. Proteins placed by automatic annotation (unreviewed entries).

Member: pyridoxal 5'-phosphate synthase (glutamine hydrolyzing) (EC 4.3.3.6). Genes: pdxS (EV386_1257, A0A4Q7LZU8)
  aldehydo-D-ribose 5-phosphate + D-glyceraldehyde 3-phosphate + L-glutamine = pyridoxal 5'-phosphate + L-glutamate + phosphate + 3 H2O + H(+) [RHEA:31507]
Member: pyridoxal 5'-phosphate synthase (glutamine hydrolyzing) (EC 4.3.3.6); glutaminase (EC 3.5.1.2). Genes: pdxT (EV386_1253, A0A4Q7M2Y9)
  aldehydo-D-ribose 5-phosphate + D-glyceraldehyde 3-phosphate + L-glutamine = pyridoxal 5'-phosphate + L-glutamate + phosphate + 3 H2O + H(+) [RHEA:31507]
  L-glutamine + H2O = L-glutamate + NH4(+) [RHEA:15889]

Pathway: pyridoxal 5'-phosphate biosynthesis (cofactor biosynthesis) in Xylanimonas ulmi.
